spermine and spermidine degradation I

Organism: Chromochloris zofingiensis
Source: CzofingiensisCyc enzyme list, placed on PMN pathways by enzyme name (computationally predicted pathway/genome database)

Identifier: PWY-6117
Synonyms: polyamine degradation I
Pathway class: Spermine and Spermidine Degradation
Expected taxonomic range: Opisthokonta; Apicomplexa
References: PMID 13678416, 16756494, 15221502, 17371265

Summary (from the reference record of this pathway):
General Background Polyamines such as spermine and spermidine are required for normal cellular function through their interaction with cellular macromolecules. They are critical regulators of cell growth, differentiation and death. Their metabolism is complex and many mechanisms regulate their levels to maintain polyamine homeostasis, including transcriptional, translational and post-translational regulation. Polyamine research has been of particular interest in the development of drugs to treat parasitic infections and cancer. Polyamines are found in all forms of life with the exception of the Methanobacteriales and Halobacteriales orders of archaea. In eukaryotic cells, the three polyamines spermine, spermidine and putrescine are biosynthesized from L-arginine (via L-ornithine) and L-methionine (see pathways spermine biosynthesis, spermidine biosynthesis I and putrescine biosynthesis III). Their degradation has been described as a retroconversion (or counter-conversion) of the biosynthetic process. Reviewed in [PMID 13678416] and [PMID 16756494]. Also see putrescine degradation III. About This Pathway In mammalian cells, the main mechanism for spermine and spermidine degradation involves the use of acetyl-CoA to convert them to N1-acetylated derivatives in the cytosol (a rate-limiting, or regulatory step) controlled by the inducible enzyme spermidine/spermine N1-acetyltransferase. This is followed by oxidation of the N1-acetylated derivatives in perosxisomes by a peroxisomal polyamine oxidase that has a preference for acetylated substrates. In addition, a cytosolic spermine oxidase degrades spermine to spermidine. The 3-aminopropanal formed in this reaction is an intermediate in β-alanine biosynthesis (see β-alanine biosynthesis I and β-alanine biosynthesis). The metabolic fate of 3-acetamidopropanal is unclear, although it may be metabolized within peroxisomes by aldehyde and alcohol dehydrogenases and may give rise to β-alanine via EC 3.5.1.21 (reviewed in [PMID 15221502]). Hydrogen peroxide may be degraded by peroxisomal catalase. In addition to their retroconversion to spermidine or putrescine, the N1-acetylated derivatives are also be exported from normal cells into the extracellular environment, as is putrescine. However, they are found in high concentration inside cancer cells, which links altered polyamine metabolism with carcinogenesis. This is an active field of research. The direct conversion of spermine to spermidine without acetylation, via spermine oxidase, is a more recent discovery and its significance to polyamine metabolism is under investigation. Reviewed in [PMID 13678416, 16756494] and [PMID 17371265].

Reactions in order:
1. acetyl-CoA + spermine => N1-acetylspermine + coenzyme A + H+ (EC 2.3.1.57; RXN-9939)
   no enzyme is linked to this step in the database
2. N1-acetylspermine + dioxygen + H2O => spermidine + 3-acetamidopropanal + hydrogen peroxide (EC 1.5.3.13; RXN-9940)
   no enzyme is linked to this step in the database
3. spermine + dioxygen + H2O => spermidine + 3-aminopropanal + hydrogen peroxide (EC 1.5.3.17, 1.5.3.16; RXN-9015)
   enzyme: spermine oxidase, encoded by Cz14g13140, Cz01g18260, Cz18g00180, Cz01g18270, Cz04g23230, Cz04g19260
4. acetyl-CoA + spermidine => N1-acetylspermidine + H+ + coenzyme A (EC 2.3.1.57; SPERMACTRAN-RXN)
   enzyme: diamine N-acetyltransferase, encoded by Cz06g28100
   follows step 2
5. N1-acetylspermidine + dioxygen + H2O => putrescine + 3-acetamidopropanal + hydrogen peroxide (EC 1.5.3.13, 1.5.3.17; RXN-12091)
   enzyme: N1-acetylspermidine oxidase, encoded by Cz01g18260, Cz18g00180, Cz01g18270, Cz04g23230, Cz04g19260

Genes (7): Cz14g13140, Cz01g18260, Cz18g00180, Cz01g18270, Cz04g23230, Cz04g19260, Cz06g28100
